One subsystem of EMBL GEMs Deefgea rivuli DSM 18356, a genome-scale metabolic model of Deefgea rivuli DSM 18356: 13 reactions and 13 genes.
The model file names no subsystems; reactions are grouped by the subsystem or pathway that their identifiers have in BiGG, VMH, KEGG or MetaCyc, so a group may be only a fragment of its pathway.

- L-Aspartate 4-semialdehyde + NADP+ + Phosphate <=> 4-Phospho-L-aspartate + H+ + NADPH in the cytosol. Aspartate-semialdehyde dehydrogenase (EC 1.2.1.11), encoded by WP_027467599.1 or WP_027468970.1.
- L-Aspartate + ATP <=> 4-Phospho-L-aspartate + ADP in the cytosol. Aspartate kinase (EC 2.7.2.4), encoded by WP_027469046.1.
- L-Allo-threonine + NADP+ <=> L-2-Amino-3-oxobutanoate + H+ + NADPH in the cytosol. L-allo-threonine dehydrogenase (EC 1.1.1.381), no gene assigned.
- L-Aspartate 4-semialdehyde + Pyruvate => 2,3-Dihydrodipicolinate + H+ + 2 H2O in the cytosol. Dihydrodipicolinate synthase, encoded by WP_027467447.1 or WP_084282567.1.
- 2,3-Dihydrodipicolinate + H+ + NADPH => NADP+ + 2,3,4,5-Tetrahydrodipicolinate in the cytosol. Dihydrodipicolinate reductase (NADPH) (EC 1.3.1.26), encoded by WP_035853249.1.
- H2O + Succinyl-CoA + 2,3,4,5-Tetrahydrodipicolinate => CoA + N-Succinyl-2-L-amino-6-oxoheptanedioate in the cytosol. Tetrahydrodipicolinate succinylase (EC 2.3.1.117), encoded by WP_027467430.1.
- 2-Oxoglutarate + N-Succinyl-LL-2,6-diaminoheptanedioate <=> L-Glutamate + N-Succinyl-2-L-amino-6-oxoheptanedioate in the cytosol. Succinyldiaminopimelate transaminase (EC 2.6.1.17), encoded by WP_027467431.1.
- ATP + L-Homoserine => ADP + H+ + O-Phospho-L-homoserine in the cytosol. Homoserine kinase (EC 2.7.1.39), encoded by WP_027468593.1.
- H2O + O-Phospho-L-homoserine => Phosphate + L-Threonine in the cytosol. Threonine synthase (EC 4.2.3.1), encoded by WP_027469068.1.
- H2O + N-Succinyl-LL-2,6-diaminoheptanedioate => LL-2,6-Diaminoheptanedioate + Succinate in the cytosol. Succinyl-diaminopimelate desuccinylase (EC 3.5.1.18), no gene assigned.
- LL-2,6-Diaminoheptanedioate <=> Meso-2,6-Diaminoheptanedioate in the cytosol. Diaminopimelate epimerase (EC 5.1.1.7), encoded by WP_027469328.1.
- Meso-2,6-Diaminoheptanedioate + H+ => CO2 + L-Lysine in the cytosol. Diaminopimelate decarboxylase (EC 4.1.1.20), encoded by WP_027468880.1.
- H+ + L-Lysine => 1,5-Diaminopentane + CO2 in the cytosol. Lysine decarboxylase (EC 4.1.1.18), encoded by WP_027468887.1.

Subsystem: Threonine and Lysine Metabolism